EMBL GEMs Paludibacterium yongneupense DSM 18731: Nucleotide Salvage Pathway
Organism: Paludibacterium yongneupense DSM 18731
92 reactions and 64 genes.
The model file names no subsystems; reactions are grouped by the subsystem or pathway that their identifiers have in BiGG, VMH, KEGG or MetaCyc, so a group may be only a fragment of its pathway.

- AMP + ATP <=> 2 ADP in the cytosol. Adenylate kinase (EC 2.7.4.3), encoded by WP_028537012.1.
- AMP + GTP <=> ADP + GDP in the cytosol. Adentylate kinase (GTP) (EC 2.7.4.4), encoded by WP_028537012.1.
- 2 ATP + H+ => P1,P4-Bis(5'-adenosyl) tetraphosphate + Diphosphate in the cytosol. Ap4A synthetase (EC 2.7.7), encoded by WP_028535437.1.
- P1,P4-Bis(5'-adenosyl) tetraphosphate + H2O => 2 ADP + 2 H+ in the cytosol. Ap4A hydrolase (EC 3.6.1.41), encoded by WP_028536086.1.
- ATP + H+ + H2O => ITP + Ammonium in the cytosol. ATP amine hydrolysis (spontaneous) (EC 3.5.4.18), spontaneous (no gene).
- AMP + ITP <=> ADP + IDP in the cytosol. Adentylate kinase (ITP), encoded by WP_028537012.1.
- H2O + ITP => H+ + IDP + Phosphate in the cytosol. Nucleoside-triphosphatase (ITP) (EC 3.6.1.5), encoded by WP_028534369.1.
- H2O + ITP => H+ + IMP + Diphosphate in the cytosol. Nucleoside triphosphate pyrophosphorylase (itp) (EC 3.6.1.8), encoded by WP_028535398.1.
- H2O + IMP => Inosine + Phosphate in the cytosol. 5'-nucleotidase (IMP) (EC 3.1.3.5), encoded by WP_028537240.1.
- Inosine + Phosphate <=> Hypoxanthine + Alpha-D-Ribose 1-phosphate in the cytosol. Purine-nucleoside phosphorylase (Inosine) (EC 2.4.2.15), encoded by WP_028537226.1.
- H2O + Hypoxanthine + NAD+ => H+ + NADH + Xanthine in the cytosol. Hypoxanthine dehydrogenase (EC 1.17.1.4), encoded by WP_051229222.1 or (WP_028534125.1 and WP_036664953.1).
- Phosphate + Xanthosine <=> Alpha-D-Ribose 1-phosphate + Xanthine in the cytosol. Purine-nucleoside phosphorylase (Xanthosine) (EC 2.4.2.1), encoded by WP_028537226.1.
- Adenosine + Phosphate <=> Adenine + Alpha-D-Ribose 1-phosphate in the cytosol. Purine-nucleoside phosphorylase (Adenosine) (EC 2.4.2.1), encoded by WP_028537226.1.
- Adenine + 5-Phospho-alpha-D-ribose 1-diphosphate => AMP + Diphosphate in the cytosol. Adenine phosphoribosyltransferase (EC 2.4.2.8), encoded by WP_028537123.1.
- Deoxyadenosine + Phosphate <=> 2-Deoxy-D-ribose 1-phosphate + Adenine in the cytosol. Purine-nucleoside phosphorylase (Deoxyadenosine) (EC 2.4.2.1), encoded by WP_028537226.1.
- Deoxyuridine + Phosphate <=> 2-Deoxy-D-ribose 1-phosphate + Uracil in the cytosol. Deoxyuridine phosphorylase (EC 2.4.2.4), encoded by WP_028537224.1 or WP_028537226.1.
- Deoxyguanosine + Phosphate <=> 2-Deoxy-D-ribose 1-phosphate + Guanine in the cytosol. Purine-nucleoside phosphorylase (Deoxyguanosine) (EC 2.4.2.4), encoded by WP_028537226.1.
- Deoxyinosine + Phosphate <=> 2-Deoxy-D-ribose 1-phosphate + Hypoxanthine in the cytosol. Purine-nucleoside phosphorylase (Deoxyinosine) (EC 2.4.2.4), encoded by WP_028537226.1.
- Phosphate + Thymidine <=> 2-Deoxy-D-ribose 1-phosphate + Thymine in the cytosol. Thymidine phosphorylase (EC 2.4.2.4), encoded by WP_028537224.1.
- Hypoxanthine + 5-Phospho-alpha-D-ribose 1-diphosphate => IMP + Diphosphate in the cytosol. Hypoxanthine phosphoribosyltransferase (Hypoxanthine) (EC 2.4.2.8), encoded by WP_028535370.1.
- Guanine + H+ + H2O => Ammonium + Xanthine in the cytosol. Guanine deaminase (EC 3.5.4.3), encoded by WP_028534115.1 or WP_028537307.1.
- H2O + NAD+ + Xanthine => H+ + NADH + Urate in the cytosol. Xanthine dehydrogenase (EC 1.17.1.4), encoded by WP_051229222.1 or (WP_028534125.1 and WP_036664953.1).
- 5-Phospho-alpha-D-ribose 1-diphosphate + Xanthine => Diphosphate + Xanthosine 5'-phosphate in the cytosol. Xanthine phosphoribosyltransferase (EC 2.4.2.8), encoded by WP_028537317.1.
- H2O + Xanthosine 5'-phosphate => Phosphate + Xanthosine in the cytosol. 5'-nucleotidase (XMP) (EC 3.1.3.5), encoded by WP_028537240.1.
- Guanine + 5-Phospho-alpha-D-ribose 1-diphosphate => GMP + Diphosphate in the cytosol. Guanine phosphoribosyltransferase (EC 2.4.2.8), encoded by WP_028535370.1.
- ATP + GMP <=> ADP + GDP in the cytosol. Guanylate kinase (GMP:ATP) (EC 2.7.4.8), encoded by WP_028537121.1.
- GMP + H2O => Guanosine + Phosphate in the cytosol. 5'-nucleotidase (GMP) (EC 3.1.3.5), encoded by WP_028537240.1.
- Guanosine + Phosphate <=> Guanine + Alpha-D-Ribose 1-phosphate in the cytosol. Purine-nucleoside phosphorylase (Guanosine) (EC 2.4.2.15), encoded by WP_028537226.1.
- Phosphate + Uridine <=> Alpha-D-Ribose 1-phosphate + Uracil in the cytosol. Pyrimidine-nucleoside phosphorylase (uracil) (EC 2.4.2.3), encoded by WP_028534952.1.
- 5-Phospho-alpha-D-ribose 1-diphosphate + Uracil => Diphosphate + UMP in the cytosol. Uracil phosphoribosyltransferase (EC 2.4.2.9), encoded by WP_028535191.1.
- H2O + UMP => Phosphate + Uridine in the cytosol. 5'-nucleotidase (UMP) (EC 3.1.3.5), encoded by WP_028536114.1 or WP_028537240.1.
- ATP + Uridine => ADP + H+ + UMP in the cytosol. Uridine kinase  ATPUridine (EC 2.7.1.48), encoded by WP_028537275.1.
- ATP + UMP <=> ADP + UDP in the cytosol. UMP kinase (EC 2.7.4.4), encoded by WP_028533914.1 or WP_028534454.1.
- GTP + Uridine => GDP + H+ + UMP in the cytosol. Uridine kinase (GTP:Uridine) (EC 2.7.1.48), encoded by WP_028537275.1.
- Cytosine + H+ + H2O => Ammonium + Uracil in the cytosol. Cytosine deaminase (EC 3.5.4.1), encoded by WP_028535532.1.
- ATP + CMP <=> ADP + CDP in the cytosol. Cytidylate kinase (CMP) (EC 2.7.4.25), encoded by WP_028533914.1.
- ATP + CDP <=> ADP + CTP in the cytosol. Nucleoside-diphosphate kinase (ATP:CDP) (EC 2.7.4.6), encoded by WP_028536884.1 or WP_028537012.1.
- CTP + H2O => CDP + H+ + Phosphate in the cytosol. Nucleoside-triphosphatase (CTP) (EC 3.6.1.5), encoded by WP_028534369.1.
- CDP + Reduced thioredoxin => DCDP + H2O + Oxidized thioredoxin in the cytosol. Ribonucleoside-diphosphate reductase (CDP) (EC 1.17.4.1), encoded by WP_028533940.1 or WP_028534820.1 or WP_036666698.1 or (WP_028536568.1 and WP_028536570.1).
- ATP + DCMP <=> ADP + DCDP in the cytosol. Cytidylate kinase (dCMP) (EC 2.7.4.25), encoded by WP_028533914.1.
- ATP + DCDP <=> ADP + DCTP in the cytosol. Nucleoside-diphosphate kinase (ATP:dCDP) (EC 2.7.4.6), encoded by WP_028536884.1 or WP_028537012.1.
- DCTP + H+ + H2O => DUTP + Ammonium in the cytosol. DCTP deaminase (EC 3.5.4.13), encoded by WP_028536908.1.
- DUTP + H2O => DUMP + H+ + Diphosphate in the cytosol. DUTP diphosphatase (EC 3.6.1.23), encoded by WP_028534773.1.
- DUMP + H2O => Deoxyuridine + Phosphate in the cytosol. 5'-nucleotidase (dUMP) (EC 3.1.3.89), encoded by WP_028537240.1.
- ATP + Deoxyuridine => ADP + DUMP + H+ in the cytosol. Deoxyuridine kinase (ATP:Deoxyuridine) (EC 2.7.1.21), encoded by WP_028534459.1.
- DUMP + 5,10-Methylenetetrahydrofolate => 7,8-Dihydrofolate + DTMP in the cytosol. Thymidylate synthase (EC 2.1.1.45), encoded by WP_028537068.1.
- ATP + DTMP <=> ADP + DTDP in the cytosol. DTMP kinase (EC 2.7.4.9), encoded by WP_084637669.1.
- ATP + DTDP <=> ADP + DTTP in the cytosol. Nucleoside-diphosphate kinase (ATP:dTDP) (EC 2.7.4.6), encoded by WP_028536884.1 or WP_028537012.1.
- DTMP + H2O => Phosphate + Thymidine in the cytosol. 5'-nucleotidase (dTMP) (EC 3.1.3.89), encoded by WP_028537240.1.
- ATP + Thymidine => ADP + DTMP + H+ in the cytosol. Thymidine kinase (ATP:thymidine) (EC 2.7.1.21), encoded by WP_028534459.1.
- ATP + DUMP <=> ADP + DUDP in the cytosol. Uridylate kinase (dUMP) (EC 2.7.4.9), encoded by WP_028534454.1.
- ATP + DUDP <=> ADP + DUTP in the cytosol. Nucleoside-diphosphate kinase (ATP:dUDP) (EC 2.7.4.6), encoded by WP_028536884.1 or WP_028537012.1.
- CTP + Reduced thioredoxin => DCTP + H2O + Oxidized thioredoxin in the cytosol. Ribonucleoside triphosphate reductase  CTP (EC 1.17.4.2), encoded by WP_036666397.1.
- CTP + Flavodoxin (reduced) - obsolete => DCTP + H2O + Flavodoxin (oxidized) - obsolete in the cytosol. Ribonucleoside-triphosphate reductase (CTP) (flavodoxin), no gene assigned.
- 2 GTP => 2 Diphosphate + Cyclic diguanosine monophosphate in the cytosol. Diguanylate cyclase, encoded by WP_028534087.1 or WP_028534344.1 or WP_028534641.1 or WP_028535172.1 or WP_028535669.1 or WP_028535765.1 or WP_028536137.1 or WP_028536716.1 or WP_028536717.1 or WP_028537073.1 or WP_051228766.1 or WP_051229064.1 or WP_051229153.1 or WP_051229228.1 or WP_051229373.1 or WP_084637544.1 or WP_084637612.1.
- GTP + H+ + H2O => Ammonium + XTP in the cytosol. GTP amine hydrolysis (spontaneous), spontaneous (no gene).
- H2O + XTP => H+ + Diphosphate + Xanthosine 5'-phosphate in the cytosol. Nucleoside triphosphate pyrophosphorylase (xtp) (EC 3.6.1.66), encoded by WP_028535398.1.
- H2O + 5-Phosphoguanylyl(3->5)guanosine => 2 GMP + H+ in the cytosol. Linear diguanylate phosphodiesterase, no gene assigned.
- ATP + GDP <=> ADP + GTP in the cytosol. Nucleoside-diphosphate kinase (ATP:GDP) (EC 2.7.4.6), encoded by WP_028536884.1 or WP_028537012.1.
- ATP + UDP <=> ADP + UTP in the cytosol. Nucleoside-diphosphate kinase (ATP:UDP) (EC 2.7.4.6), encoded by WP_028536884.1 or WP_028537012.1.
- Reduced thioredoxin + UTP => DUTP + H2O + Oxidized thioredoxin in the cytosol. Ribonucleoside triphosphate reductase  UTP (EC 1.17.4.2), encoded by WP_036666397.1.
- ATP + H+ + Nicotinate D-ribonucleotide <=> Deamino-NAD+ + Diphosphate in the cytosol. Nicotinate-nucleotide adenylyltransferase (EC 2.7.7.18), encoded by WP_028535795.1.
- DCMP + H2O => Deoxycytidine + Phosphate in the cytosol. 5'-nucleotidase (dCMP) (EC 3.1.3.89), encoded by WP_028537240.1.
- Deoxycytidine + H+ + H2O => Deoxyuridine + Ammonium in the cytosol. Deoxycytidine deaminase (EC 3.5.4.5), encoded by WP_051229468.1.
- CMP + H2O => Cytidine + Phosphate in the cytosol. 5'-nucleotidase (CMP) (EC 3.1.3.91), encoded by WP_028536114.1 or WP_028537240.1.
- Cytidine + H+ + H2O => Ammonium + Uridine in the cytosol. Cytidine deaminase (EC 3.5.4.5), encoded by WP_051229468.1.
- ATP + Cytidine => ADP + CMP + H+ in the cytosol. ATP:cytidine 5'-phosphotransferase (EC 2.7.1.48), encoded by WP_028537275.1.
- Cytidine + GTP => CMP + GDP + H+ in the cytosol. Cytidine kinase (GTP) (EC 2.7.1.48), encoded by WP_028537275.1.
- AMP + H2O => Adenosine + Phosphate in the cytosol. 5'-nucleotidase (AMP) (EC 3.1.3.5), encoded by WP_028537240.1.
- Adenosine + H+ + H2O => Inosine + Ammonium in the cytosol. Adenosine deaminase (EC 3.5.4.4), encoded by WP_028536350.1.
- Adenosine + ATP => ADP + AMP + H+ in the cytosol. Adenosine kinase (EC 2.7.1.74), encoded by WP_028534831.1 or WP_028537012.1.
- GTP + H2O => GDP + H+ + Phosphate in the cytosol. Nucleoside-triphosphatase (GTP) (EC 3.6.5.6), encoded by WP_028534369.1.
- GTP + H2O => GMP + H+ + Diphosphate in the cytosol. Nucleoside triphosphate pyrophosphorylase (gtp) (EC 3.6.1.8), encoded by WP_028535182.1.
- CAMP + H2O => AMP + H+ in the cytosol. 3',5'-cyclic-nucleotide phosphodiesterase (EC 3.1.4.53), encoded by WP_028534077.1 or WP_028534794.1 or WP_051228742.1.
- ADP + Reduced thioredoxin => DADP + H2O + Oxidized thioredoxin in the cytosol. Ribonucleoside-diphosphate reductase (ADP) (EC 1.17.4.1), encoded by WP_028533940.1 or WP_028534820.1 or WP_036666698.1 or (WP_028536568.1 and WP_028536570.1).
- ATP + DAMP <=> ADP + DADP in the cytosol. Deoxyadenylate kinase (EC 2.7.4.3), encoded by WP_028535155.1 or WP_028537012.1.
- ATP + DADP <=> ADP + DATP in the cytosol. Nucleoside-diphosphate kinase (ATP:dADP) (EC 2.7.4.6), encoded by WP_028536884.1 or WP_028537012.1.
- DATP + H+ + H2O => DITP + Ammonium in the cytosol. DATP amine hydrolysis (spontaneous), spontaneous (no gene).
- DITP + H2O => DIMP + H+ + Diphosphate in the cytosol. Nucleoside triphosphate pyrophosphorylase (ditp) (EC 3.6.1.66), encoded by WP_028535398.1.
- DIMP + H2O => Deoxyinosine + Phosphate in the cytosol. 5'-nucleotidase (dIMP), encoded by WP_028537240.1.
- DATP + H2O => DAMP + H+ + Diphosphate in the cytosol. Nucleoside triphosphate pyrophosphorylase (datp) (EC 3.6.1.19), encoded by WP_028535752.1.
- DAMP + H2O => Deoxyadenosine + Phosphate in the cytosol. 5'-nucleotidase (dAMP) (EC 3.1.3.89), encoded by WP_028537240.1.
- Deoxyadenosine + H+ + H2O => Deoxyinosine + Ammonium in the cytosol. Deoxyadenosine deaminase (EC 3.5.4.4), encoded by WP_028536350.1.
- GDP + Reduced thioredoxin => DGDP + H2O + Oxidized thioredoxin in the cytosol. Ribonucleoside-diphosphate reductase (GDP) (EC 1.17.4.1), encoded by WP_028533940.1 or WP_028534820.1 or WP_036666698.1 or (WP_028536568.1 and WP_028536570.1).
- ATP + DGMP <=> ADP + DGDP in the cytosol. Deoxyguanylate kinase (dGMP:ATP) (EC 2.7.4.8), encoded by WP_028537121.1.
- ATP + DGDP <=> ADP + DGTP in the cytosol. Nucleoside-diphosphate kinase (ATP:dGDP) (EC 2.7.4.6), encoded by WP_028536884.1 or WP_028537012.1.
- DGTP + H2O => DGMP + H+ + Diphosphate in the cytosol. Nucleoside triphosphate pyrophosphorylase (dgtp) (EC 3.6.1.19), encoded by WP_028535182.1.
- DGMP + H2O => Deoxyguanosine + Phosphate in the cytosol. 5'-nucleotidase (dGMP) (EC 3.1.3.89), encoded by WP_028537240.1.
- DGTP + H2O => Deoxyguanosine + Inorganic triphosphate in the cytosol. Nucleoside triphosphate tripolyhydrolase (EC 3.1.5.1), encoded by WP_036666447.1.
- Reduced thioredoxin + UDP => DUDP + H2O + Oxidized thioredoxin in the cytosol. Ribonucleoside-diphosphate reductase (UDP) (EC 1.17.4.1), encoded by WP_028533940.1 or WP_028534820.1 or WP_036666698.1 or (WP_028536568.1 and WP_028536570.1).
- ATP + Reduced thioredoxin => DATP + H2O + Oxidized thioredoxin in the cytosol. Ribonucleoside triphosphate reductase  ATP (EC 1.17.4.2), encoded by WP_036666397.1.
- GTP + Reduced thioredoxin => DGTP + H2O + Oxidized thioredoxin in the cytosol. Ribonucleoside triphosphate reductase  GTP (EC 1.17.4.2), encoded by WP_036666397.1.

Genes: WP_028536350.1, WP_028537012.1, WP_028534831.1, WP_028537123.1, WP_028536086.1, WP_028535437.1, WP_028535532.1, WP_051229468.1, WP_028537275.1, WP_028533914.1, WP_028535155.1, WP_028536908.1, WP_028537121.1, WP_028534087.1, WP_028534344.1, WP_028534641.1, WP_028535172.1, WP_028535669.1, WP_028535765.1, WP_028536137.1, WP_028536716.1, WP_028536717.1, WP_028537073.1, WP_051228766.1, WP_051229064.1, WP_051229153.1, WP_051229228.1, WP_051229373.1, WP_084637544.1, WP_084637612.1, WP_084637669.1, WP_028534459.1, WP_028537224.1, WP_028537226.1, WP_028534773.1, WP_028534115.1, WP_028537307.1, WP_028535370.1, WP_051229222.1, WP_028534125.1, WP_036664953.1, WP_028536884.1, WP_028535795.1, WP_028537240.1, WP_028536114.1, WP_028534369.1, WP_028535182.1, WP_028535398.1, WP_028535752.1, WP_036666447.1, WP_028534077.1, WP_028534794.1, WP_051228742.1, WP_028534952.1, WP_028533940.1, WP_028534820.1, WP_036666698.1, WP_028536568.1, WP_028536570.1, WP_036666397.1, WP_028537068.1, WP_028534454.1, WP_028535191.1, WP_028537317.1